GMP biosynthesis in Microcella alkalica

Class: Purine metabolism. Proteins placed by automatic annotation (unreviewed entries).

Sub-pathway: GMP from XMP (L-Gln route)
Step 1 of 1: GMP synthase (glutamine-hydrolyzing) (EC 6.3.5.2). Genes: guaA (FHX53_002634, A0A839EC14)
  XMP + L-glutamine + ATP + H2O = GMP + L-glutamate + AMP + diphosphate + 2 H(+) [RHEA:11680]
